Organism: Solanum tuberosum
Source: MapMan bin assignment (PLAZA 5.0)

Genes assigned to this bin (1):
- LOC102597107 (oleoyl-acyl carrier protein thioesterase 1, chloroplastic)

MapMan bin: Lipid metabolism > fatty acid biosynthesis > plastidial fatty acid synthase (ptFAS) system > termination of fatty acid chains > oleoyl-ACP thioesterase (FATA)
Identifier: 5.1.4.7.1
Parent bin: Lipid metabolism > fatty acid biosynthesis > plastidial fatty acid synthase (ptFAS) system > termination of fatty acid chains
